L-cysteine biosynthesis in Colletotrichum tofieldiae

Class: Amino-acid biosynthesis. Proteins placed by automatic annotation (unreviewed entries).

Sub-pathway: L-cysteine from L-homocysteine and L-serine
Step 1 of 2: cystathionine beta-synthase (EC 4.2.1.22). Genes: CT0861_04981 (A0A166T461)
  L-homocysteine + L-serine = L,L-cystathionine + H2O [RHEA:10112]
